EMBL GEMs Rathayibacter tritici NCPPB 1953: Glycolysis / Gluconeogenesis
Organism: Rathayibacter tritici NCPPB 1953
22 reactions and 30 genes.
The model file names no subsystems; reactions are grouped by the subsystem or pathway that their identifiers have in BiGG, VMH, KEGG or MetaCyc, so a group may be only a fragment of its pathway.

reaction | equation | compartment | EC | gene rule | PMID
Alcohol dehydrogenase (ethanol, NADP) | Ethanol + NADP+ <-> Acetaldehyde + H+ + NADPH | cytosol | 1.1.1.1, 1.1.1.184, 1.1.1.2 | WP_068251723.1 or WP_068255851.1 or WP_068256088.1 | -
Enolase | D-Glycerate 2-phosphate <-> H2O + Phosphoenolpyruvate | cytosol | 4.2.1.11 | WP_068251959.1 | -
Pyruvate kinase | ADP + H+ + Phosphoenolpyruvate -> ATP + Pyruvate | cytosol | 2.7.1.40 | WP_068252884.1 or WP_068253580.1 | -
Pyruvate dehydrogenase | CoA + NAD+ + Pyruvate -> Acetyl-CoA + CO2 + NADH | cytosol | 2.3.1.12 | WP_068250435.1 and WP_068253220.1 and WP_068253572.1 | -
Glucose 6 phosphate isomerase | Beta D glucose 6 phosphate <-> D-Fructose 6-phosphate | cytosol | 5.3.1.9 | WP_068252957.1 | -
Fructose 6-phosphate aldolase | D-Fructose 6-phosphate <-> Dihydroxyacetone + Glyceraldehyde 3-phosphate | cytosol | 4.1.2 | - | -
Fructose-bisphosphate aldolase | D-Fructose 1,6-bisphosphate <-> Dihydroxyacetone phosphate + Glyceraldehyde 3-phosphate | cytosol | 4.1.2.13 | WP_068254231.1 | -
Triose-phosphate isomerase | Dihydroxyacetone phosphate <-> Glyceraldehyde 3-phosphate | cytosol | 5.3.1.1 | WP_068252937.1 or WP_068252940.1 | -
Glyceraldehyde-3-phosphate dehydrogenase | Glyceraldehyde 3-phosphate + NAD+ + Phosphate <-> 3-Phospho-D-glyceroyl phosphate + H+ + NADH | cytosol | 1.2.1.59 | WP_068252934.1 | -
Phosphoglycerate kinase | 3-Phospho-D-glycerate + ATP <-> 3-Phospho-D-glyceroyl phosphate + ADP | cytosol | 2.7.2.3 | WP_068252937.1 | -
Phosphofructokinase | ATP + D-Fructose 6-phosphate -> ADP + D-Fructose 1,6-bisphosphate + H+ | cytosol | 2.7.1.11 | WP_068251047.1 and WP_068254554.1 | -
Fructose-bisphosphatase | D-Fructose 1,6-bisphosphate + H2O -> D-Fructose 6-phosphate + Phosphate | cytosol | 3.1.3.11 | WP_068257409.1 | -
Glucose-6-phosphate isomerase | D-Glucose 6-phosphate <-> D-Fructose 6-phosphate | cytosol | 5.3.1.9 | WP_068252957.1 | -
Glycine-cleavage complex | NAD+ + Dihydrolipolprotein -> H+ + NADH + Lipoylprotein | cytosol | 1.8.1.4 | WP_068257744.1 or (WP_068252002.1 and WP_068257470.1) | -
Hexokinase (D-glucose:ATP) | ATP + D-Glucose -> ADP + D-Glucose 6-phosphate + H+ | cytosol | 2.7.1.2 | WP_068257128.1 | -
PEPCK re | GTP + Oxaloacetate -> CO2 + GDP + Phosphoenolpyruvate | cytosol | 4.1.1.32 | WP_068257498.1 | -
Phosphoglycerate mutase | D-Glycerate 2-phosphate <-> 3-Phospho-D-glycerate | cytosol | 5.4.2.12 | WP_068251782.1 or WP_068252340.1 or WP_068256068.1 | -
1,4-alpha-glucan branching enzyme (glycogen -> bglycogen) | Glycogen -> Branching glycogen | cytosol | 2.4.1.18 | WP_084415883.1 | -
Glycogen debranching enzyme (bglycogen -> glycogen) | Branching glycogen -> Glycogen | cytosol | 2.4.1.18 | WP_084415862.1 | -
Glycogen phosphorylase | Glycogen + Phosphate -> D-Glucose 1-phosphate | cytosol | - | WP_068253394.1 or WP_084415883.1 | -
Glucose-1-phosphate adenylyltransferase | ATP + D-Glucose 1-phosphate + H+ -> ADPglucose + Diphosphate | cytosol | 2.7.7.27 | WP_068252994.1 or WP_068254640.1 | -
Glycogen synthase (ADPGlc) | ADPglucose -> ADP + Glycogen + H+ | cytosol | 2.4.1.21 | - | -